EMBL GEMs Uliginosibacterium gangwonense DSM 18521: Lysine biosynthesis
Organism: Uliginosibacterium gangwonense DSM 18521
3 reactions and 1 gene.
The model file names no subsystems; reactions are grouped by the subsystem or pathway that their identifiers have in BiGG, VMH, KEGG or MetaCyc, so a group may be only a fragment of its pathway.

1. L-2,3,4,5-tetrahydrodipicolinate N2-acetyltransferase (THPAT), EC 2.3.1.89
   Acetyl-CoA + H2O + 2,3,4,5-Tetrahydrodipicolinate → CoA + N-Acetyl-L-2-amino-6-oxopimelate  (cytosol)

2. E N-acetyl-L,L-diaminopimelate aminotransferase (ADAPAT), EC 2.6.1.-
   L-Glutamate + N-Acetyl-L-2-amino-6-oxopimelate ⇌ 2-Oxoglutarate + N6-Acetyl-LL-2,6-diaminoheptanedioate  (cytosol)
   Genes: WP_018606118.1

3. N-acetyl-L,L-diaminopimelate deacetylase (DAPDA), EC 3.5.1.47
   H2O + N6-Acetyl-LL-2,6-diaminoheptanedioate ⇌ LL-2,6-Diaminoheptanedioate + Acetate  (cytosol)